fatty acid β-oxidation II (peroxisome)

Organism: Oryza punctata
Source: OpunctataCyc enzyme list, placed on PMN pathways by enzyme name (computationally predicted pathway/genome database)

Steps:
1. a 2,3,4-saturated fatty acid + coenzyme A + ATP => a 2,3,4-saturated fatty acyl CoA + diphosphate + AMP (EC 6.2.1; ACYLCOASYN-RXN)
   no enzyme is linked to this step in the database
2. a 2,3,4-saturated fatty acyl CoA + dioxygen => a (2E)-2-enoyl-CoA + hydrogen peroxide (EC 1.3.3.6; RXN-11026)
   enzyme: acyl-CoA oxidase, encoded by OPUNC08G15380, OPUNC11G09820, OPUNC11G15980, OPUNC01G03580, OPUNC05G04070, OPUNC06G00140, OPUNC06G13310
3. a (2E)-2-enoyl-CoA + H2O <=> a 2,3,4-saturated (3S)-3-hydroxyacyl-CoA (EC 4.2.1.17; ENOYL-COA-HYDRAT-RXN)
   enzyme: enoyl-CoA hydratase, encoded by OPUNC02G10700, OPUNC05G03560, OPUNC05G11620, OPUNC01G14410
4. a 2,3,4-saturated (3S)-3-hydroxyacyl-CoA + NAD+ <=> a 2,3,4-saturated 3-oxoacyl-CoA + NADH + H+ (EC 1.1.1.35; OHACYL-COA-DEHYDROG-RXN)
   enzyme: 3-hydroxyacyl-CoA dehydrogenase, encoded by OPUNC01G32880, OPUNC02G10700, OPUNC05G03560, OPUNC05G11620, OPUNC01G14410
5. a 2,3,4-saturated 3-oxoacyl-CoA + coenzyme A => a 2,3,4-saturated fatty acyl CoA + acetyl-CoA (EC 2.3.1.16; KETOACYLCOATHIOL-RXN)
   enzyme: Acetyl-CoA C-acyltransferase, encoded by OPUNC10G10540, OPUNC02G34530

Genes (14): OPUNC08G15380, OPUNC11G09820, OPUNC11G15980, OPUNC01G03580, OPUNC05G04070, OPUNC06G00140, OPUNC06G13310, OPUNC02G10700, OPUNC05G03560, OPUNC05G11620, OPUNC01G14410, OPUNC01G32880, OPUNC10G10540, OPUNC02G34530

Identifier: PWY-5136
Synonyms: fatty acid β-oxidation II (plants)
Pathway class: Fatty Acid Degradation
Part of: superpathway of glyoxylate cycle and fatty acid degradation
Linked pathways: a (2E)-2-enoyl-CoA -> fatty acid β-oxidation III (unsaturated, odd number); a 2,3,4-saturated (3S)-3-hydroxyacyl-CoA -> unsaturated, even numbered fatty acid β-oxidation
Evidence in the reference record: computational

Summary (from the reference record of this pathway):
The major site for fatty acid β-oxidation in animal cells is the mitochondrion. In plant cells, on the other side, the major sites are the peroxisome and glyoxysome (a specialized peroxisome found only in germinating seeds). The mitochondrion is also active, but is most likely reponsible only for degradation of branched-chain fatty acids. Another major difference lies in the structure of the enzymes. In animal mitochondria each enzyme of β-oxidation is a separate soluble protein. In contrast, plant peroxisomes and glyoxysomes contain multifunctional proteins (MFP) that catalyze multiple steps of the pathway. The main biochemical difference between the animal and bacterial β-oxidation pathway (see fatty acid β-oxidation I (generic)) and the plant peroxisomal counterpart lies in the first step, which converts an acyl-CoA to a (2E)-2-enoyl-CoA. In bacteria or animal mitochondria, this reaction is catalyzed by acyl-CoA dehydrogenase. The electrons removed by the oxidation pass through the respiratory chain to oxygen, generating water as the final product. In plant peroxisomes, this reaction is catalyzed by short-chain acyl-CoA oxidase. The electrons pass directly to oxygen and produce hydrogen peroxide, which is immediately cleaved by peroxisomal catalases. It is still debated whether fatty acids are activated to acyl-CoAs prior or after their transportation into peroxisomes. Two peroxisomal acyl-CoA synthetases have been recently identified and characterized from Arabidopsis thaliana [PMID 12366803]. Both enzymes are able to activate the full spectrum of fatty acids naturally found in the seed, and both genes are strongly induced during seed germination. These observations suggest that the two peroxisomal enzymes are involved in the fatty acid β-oxidation pathway.
